UMP biosynthesis via salvage pathway in Anoxybacillus ayderensis

Class: Pyrimidine metabolism. Proteins placed by automatic annotation (unreviewed entries).

Sub-pathway: UMP from uracil
Step 1 of 1: uracil phosphoribosyltransferase (EC 2.4.2.9). Genes: upp (JV16_02368, A0A0D0GXB6)
  UMP + diphosphate = 5-phospho-alpha-D-ribose 1-diphosphate + uracil [RHEA:13017]

Sub-pathway: UMP from uridine
Step 1 of 1: uridine/cytidine kinase (EC 2.7.1.48). Genes: udk (JV16_00626, A0A0D0HPP4)
  uridine + ATP = UMP + ADP + H(+) [RHEA:16825]
  cytidine + ATP = CMP + ADP + H(+) [RHEA:24674]
